Organism: Pan troglodytes

Receptors in cell-cell communication lists:
- MPL: listed by ConnectomeDB2025; inferred from the human pair; PMID 37633268

Ligand: THPO